AGORA2 Bacillus cereus Rock3 28: Vitamin B12 metabolism
Organism: Bacillus cereus Rock3 28
12 reactions and 5 genes.

1. Cobinamide adenyltransferase (CBIAT), EC 2.5.1.17
   ATP + Cobinamide + H+ <=> Adenosyl cobinamide + triphosphate(5-)  (cytosol)
   MetaNetX MNXR81868

2. Adenosyl cobinamide kinase (ADOCBIK), EC 2.7.1.156
   Adenosyl cobinamide + ATP => Adenosyl cobinamide phosphate + ADP + H+  (cytosol)
   MetaNetX MNXR81559

3. Adenosyl cobinamide phosphate guanyltransferase (ACBIPGT), EC 2.7.1.156
   Adenosyl cobinamide phosphate + GTP + H+ => Adenosine-GDP-cobinamide + Diphosphate  (cytosol)
   MetaNetX MNXR356

4. Adenosylcobalamin 5-phosphate synthase (ADOCBLS), EC 3.1.3.73
   Adenosine-GDP-cobinamide + N1-(alpha-D-ribosyl)-5,6-dimethylbenzimidazole => Adenosylcobalamin + GMP + H+  (cytosol)
   MetaNetX MNXR81563

5. precorrin-8X methylmutase (CPC8MM), EC 5.4.1.2
   cobalt-precorrin 8 <=> Cobyrinate  (cytosol)
   Genes: Bacillus_cereus_Rock3_28__.RAST.CDS.6013
   MetaNetX MNXR82041

6. Oxygen Independent coproporphyrinogen-III oxidase (CPPPGO2), EC 1.3.99.22
   2 S-Adenosyl-L-methionine + Coproporphyrinogen III => 2 CO2 + 2 5-Deoxyadenosine + 2 L-methionine + Protoporphyrinogen IX  (cytosol)
   Genes: Bacillus_cereus_Rock3_28__.RAST.CDS.838
   MetaNetX MNXR1273

7. precorrin-8X methylmutase (PC8XM), EC 5.4.1.2
   H+ + Precorrin 8 => Hydrogenobyrinate  (cytosol)
   Genes: Bacillus_cereus_Rock3_28__.RAST.CDS.6013
   MetaNetX MNXR83577

8. alpha-ribazole 5-phosphate phosphatase (RZ5PP), EC 3.1.3.-
   N1-(5-Phospho-alpha-D-ribosyl)-5,6-dimethylbenzimidazole + H2O => phosphate + N1-(alpha-D-ribosyl)-5,6-dimethylbenzimidazole  (cytosol)
   MetaNetX MNXR4671

9. S adenosyl L methionine uroporphyrinogen III C methyltransferase (UPP3MT3)
   S-Adenosyl-L-methionine + Uroporphyrinogen III <=> S-Adenosyl-L-homocysteine + H+ + Precorrin 1  (cytosol)
   Genes: Bacillus_cereus_Rock3_28__.RAST.CDS.6612 or Bacillus_cereus_Rock3_28__.RAST.CDS.1309 or Bacillus_cereus_Rock3_28__.RAST.CDS.2008
   MetaNetX MNXR5475

10. S adenosyl L methionine precorrin 1 C methyltransferase (P1CM)
   S-Adenosyl-L-methionine + Precorrin 1 <=> S-Adenosyl-L-homocysteine + dihydrosirohydrochlorin  (cytosol)
   Genes: Bacillus_cereus_Rock3_28__.RAST.CDS.2008 or Bacillus_cereus_Rock3_28__.RAST.CDS.1309 or Bacillus_cereus_Rock3_28__.RAST.CDS.6612
   MetaNetX MNXR6043

11. sirohydrochlorin dehydrogenase (NAD) (SHCHD2), EC 1.3.1.76, 2.1.1.107
   dihydrosirohydrochlorin + NAD+ => H+ + NADH + sirohydrochlorin  (cytosol)
   MetaNetX MNXR69898

12. sirohydrochlorin ferrochelatase (SHCHF), EC 2.1.1.107, 1.3.1.76, 4.99.1.4
   Fe2+ + sirohydrochlorin => 3 H+ + Siroheme  (cytosol)
   Genes: Bacillus_cereus_Rock3_28__.RAST.CDS.6612
   MetaNetX MNXR69900